IMP biosynthesis via de novo pathway in Nocardiopsis metallicus

Class: Purine metabolism. Proteins placed by automatic annotation (unreviewed entries).

Sub-pathway: IMP from 5-formamido-1-(5-phospho-D-ribosyl)imidazole-4-carboxamide
Step 1 of 1: IMP cyclohydrolase (EC 3.5.4.10); phosphoribosylaminoimidazolecarboxamide formyltransferase (EC 2.1.2.3). Genes: purH (HNR07_004036, A0A840W7B3)
  IMP + H2O = 5-formamido-1-(5-phospho-D-ribosyl)imidazole-4-carboxamide [RHEA:18445]
  (6R)-10-formyltetrahydrofolate + 5-amino-1-(5-phospho-beta-D-ribosyl)imidazole-4-carboxamide = 5-formamido-1-(5-phospho-D-ribosyl)imidazole-4-carboxamide + (6S)-5,6,7,8-tetrahydrofolate [RHEA:22192]

Sub-pathway: N(1)-(5-phospho-D-ribosyl)glycinamide from 5-phospho-alpha-D-ribose 1-diphosphate
Step 1 of 2: amidophosphoribosyltransferase (EC 2.4.2.14). Genes: purF (HNR07_004489, A0A840WB54)
  5-phospho-beta-D-ribosylamine + L-glutamate + diphosphate = 5-phospho-alpha-D-ribose 1-diphosphate + L-glutamine + H2O [RHEA:14905]
Step 2 of 2: phosphoribosylamine--glycine ligase (EC 6.3.4.13). Genes: purD (HNR07_004782, A0A840WPA7)
  5-phospho-beta-D-ribosylamine + glycine + ATP = N(1)-(5-phospho-beta-D-ribosyl)glycinamide + ADP + phosphate + H(+) [RHEA:17453]

Sub-pathway: N(2)-formyl-N(1)-(5-phospho-D-ribosyl)glycinamide from N(1)-(5-phospho-D-ribosyl)glycinamide (10-formyl THF route)
Step 1 of 1: phosphoribosylglycinamide formyltransferase 1 (EC 2.1.2.2). Genes: purN (HNR07_004037, A0A840W7B8)
  N(1)-(5-phospho-beta-D-ribosyl)glycinamide + (6R)-10-formyltetrahydrofolate = N(2)-formyl-N(1)-(5-phospho-beta-D-ribosyl)glycinamide + (6S)-5,6,7,8-tetrahydrofolate + H(+) [RHEA:15053]

Sub-pathway: 5-amino-1-(5-phospho-D-ribosyl)imidazole from N(2)-formyl-N(1)-(5-phospho-D-ribosyl)glycinamide
Step 1 of 2: phosphoribosylformylglycinamidine synthase (EC 6.3.5.3). Genes: purL (HNR07_005299, A0A840WDC0), purS (HNR07_005303, A0A840WR68)
  N(2)-formyl-N(1)-(5-phospho-beta-D-ribosyl)glycinamide + L-glutamine + ATP + H2O = 2-formamido-N(1)-(5-O-phospho-beta-D-ribosyl)acetamidine + L-glutamate + ADP + phosphate + H(+) [RHEA:17129]
Step 1 of 2: phosphoribosylformylglycinamidine synthase (EC 6.3.5.3); glutaminase (EC 3.5.1.2). Genes: purQ (HNR07_005301, A0A840WDF3)
  N(2)-formyl-N(1)-(5-phospho-beta-D-ribosyl)glycinamide + L-glutamine + ATP + H2O = 2-formamido-N(1)-(5-O-phospho-beta-D-ribosyl)acetamidine + L-glutamate + ADP + phosphate + H(+) [RHEA:17129]
  L-glutamine + H2O = L-glutamate + NH4(+) [RHEA:15889]
Step 2 of 2: phosphoribosylformylglycinamidine cyclo-ligase (EC 6.3.3.1). Genes: purM (HNR07_004490, A0A840WD77)
  2-formamido-N(1)-(5-O-phospho-beta-D-ribosyl)acetamidine + ATP = 5-amino-1-(5-phospho-beta-D-ribosyl)imidazole + ADP + phosphate + H(+) [RHEA:23032]

Sub-pathway: 5-amino-1-(5-phospho-D-ribosyl)imidazole-4-carboxylate from 5-amino-1-(5-phospho-D-ribosyl)imidazole (N5-CAIR route)
Step 1 of 2: 5-(carboxyamino)imidazole ribonucleotide synthase (EC 6.3.4.18). Genes: purK (HNR07_003961, A0A840W9N0)
  5-amino-1-(5-phospho-beta-D-ribosyl)imidazole + hydrogencarbonate + ATP = 5-carboxyamino-1-(5-phospho-D-ribosyl)imidazole + ADP + phosphate + 2 H(+) [RHEA:19317]
Step 2 of 2: 5-(carboxyamino)imidazole ribonucleotide mutase (EC 5.4.99.18). Genes: purE (HNR07_003960, A0A840WBQ6)
  5-carboxyamino-1-(5-phospho-D-ribosyl)imidazole + H(+) = 5-amino-1-(5-phospho-D-ribosyl)imidazole-4-carboxylate [RHEA:13193]

Sub-pathway: 5-amino-1-(5-phospho-D-ribosyl)imidazole-4-carboxamide from 5-amino-1-(5-phospho-D-ribosyl)imidazole-4-carboxylate
Step 1 of 2: phosphoribosylaminoimidazolesuccinocarboxamide synthase (EC 6.3.2.6). Genes: purC (HNR07_004783, A0A840WPJ3)
  5-amino-1-(5-phospho-D-ribosyl)imidazole-4-carboxylate + L-aspartate + ATP = (2S)-2-[5-amino-1-(5-phospho-beta-D-ribosyl)imidazole-4-carboxamido]succinate + ADP + phosphate + 2 H(+) [RHEA:22628]
Step 2 of 2: adenylosuccinate lyase (EC 4.3.2.2). Genes: HNR07_001067 (A0A840VZJ5)
  N(6)-(1,2-dicarboxyethyl)-AMP = fumarate + AMP [RHEA:16853]
  (2S)-2-[5-amino-1-(5-phospho-beta-D-ribosyl)imidazole-4-carboxamido]succinate = 5-amino-1-(5-phospho-beta-D-ribosyl)imidazole-4-carboxamide + fumarate [RHEA:23920]

Sub-pathway: formate from 10-formyl-5,6,7,8-tetrahydrofolate
Step 1 of 1: formyltetrahydrofolate deformylase (EC 3.5.1.10). Genes: purU (HNR07_006695, A0A840WZD0)
  (6R)-10-formyltetrahydrofolate + H2O = (6S)-5,6,7,8-tetrahydrofolate + formate + H(+) [RHEA:19833]
